A KEGG organism pathway
Organism: Candidatus Brocadia pituitae (Prokaryotes > Bacteria > Planctomycetota > Brocadia)
Projected from a reference pathway through KEGG orthologs, so not all of it need apply to this organism.

[Reactions]
1D-myo-Inositol 3-phosphate => myo-Inositol. 1D-myo-Inositol 3-phosphate + H2O <=> myo-Inositol + Orthophosphate (R01187, EC 3.1.3.25). Catalysed by myo-inositol-1(or 4)-monophosphatase: BPIT_24890.
Inositol 1-phosphate => myo-Inositol. Inositol 1-phosphate + H2O <=> myo-Inositol + Orthophosphate (R01185, EC 3.1.3.25). Catalysed by myo-inositol-1(or 4)-monophosphatase: BPIT_24890.
Glycerone phosphate => D-Glyceraldehyde 3-phosphate. D-Glyceraldehyde 3-phosphate <=> Glycerone phosphate (R01015, EC 5.3.1.1). Catalysed by triosephosphate isomerase (TIM): BPIT_23060.
myo-Inositol 4-phosphate => myo-Inositol. myo-Inositol 4-phosphate + H2O <=> myo-Inositol + Orthophosphate (R01186, EC 3.1.3.25). Catalysed by myo-inositol-1(or 4)-monophosphatase: BPIT_24890.

This pathway is Inositol phosphate metabolism - Candidatus Brocadia pituitae.
KEGG pathway bpit00562
Class: Metabolism > Carbohydrate metabolism
